L-phenylalanine biosynthesis in Faecalicatena contorta

Class: Amino-acid biosynthesis. Proteins placed by automatic annotation (unreviewed entries).

Sub-pathway: phenylpyruvate from prephenate
Step 1 of 1: prephenate dehydratase (EC 4.2.1.51); chorismate mutase (EC 5.4.99.5). Genes: SAMN05216529_101154 (A0A316A218)
  prephenate + H(+) = 3-phenylpyruvate + CO2 + H2O [RHEA:21648]
  chorismate = prephenate [RHEA:13897]
